Glycine biosynthesis in Flavobacterium haoranii

Class: Amino-acid biosynthesis. Proteins placed by automatic annotation (unreviewed entries).

Sub-pathway: glycine from L-serine
Step 1 of 1: glycine hydroxymethyltransferase (EC 2.1.2.1). Genes: glyA (SAMN05444337_2366, A0A1M6L2G8)
  (6R)-5,10-methylene-5,6,7,8-tetrahydrofolate + glycine + H2O = (6S)-5,6,7,8-tetrahydrofolate + L-serine [RHEA:15481]
